Pathway: Folate transport and metabolism - Amycolatopsis rhabdoformis
KEGG pathway arhd04981
Organism: Amycolatopsis rhabdoformis (Prokaryotes > Bacteria > Actinomycetota > Amycolatopsis)
Projected from a reference pathway through KEGG orthologs, so not all of it need apply to this organism.
Only part of this genome's gene assignments is listed here.
Class: Organismal Systems > Digestive system

## Genes
- metH (VSH64_04575): 5-methyltetrahydrofolate--homocysteine methyltransferase [K00548; EC 2.1.1.13]
- glyA (VSH64_11855): glycine hydroxymethyltransferase [K00600; EC 2.1.2.1]
- glyA (VSH64_33600): glycine hydroxymethyltransferase [K00600; EC 2.1.2.1]
- glyA (VSH64_47030): glycine hydroxymethyltransferase [K00600; EC 2.1.2.1]
